One subsystem of EMBL GEMs Lactobacillus coryniformis subsp coryniformis KCTC 3167 DSM 20001, a genome-scale metabolic model of Lactobacillus coryniformis subsp coryniformis KCTC 3167 DSM 20001: 11 reactions and 10 genes.
The model file names no subsystems; reactions are grouped by the subsystem or pathway that their identifiers have in BiGG, VMH, KEGG or MetaCyc, so a group may be only a fragment of its pathway.

1. Alanyl aminopeptidase (cys-gly), EC 3.4.13.18
   Cys-Gly + H2O => L-Cysteine + Glycine  (cytosol)
   Genes: WP_003679622.1 or WP_010011874.1

2. Cysteine synthase  Thiosulfate, EC 2.5.1.47, 2.5.1.49, 4.2.99.8
   O-Acetyl-L-serine + Reduced thioredoxin + Thiosulfate <=> Acetate + L-Cysteine + H+ + Sulfite + Oxidized thioredoxin  (cytosol)

3. Cysteine desulfurase
   L-Cysteine => L-Alanine + Sulfur  (cytosol)
   Genes: WP_003679622.1

4. Sulfite reductase  NADPH2, EC 1.8.1.2
   5 H+ + 3 NADPH + Sulfite => 3 H2O + Hydrogen sulfide + 3 NADP+  (cytosol)
   Genes: WP_003677192.1

5. Cysteine synthase, EC 2.5.1.65
   O-Acetyl-L-serine + Hydrogen sulfide => Acetate + L-Cysteine + H+  (cytosol)
   Genes: WP_010009158.1 or WP_010011694.1

6. Sulfate adenyltransferase, EC 2.7.7.4
   ATP + GTP + H2O + Sulfate => Adenosine 5'-phosphosulfate + GDP + Phosphate + Diphosphate  (cytosol)
   Genes: WP_004562580.1

7. Adenylyl-sulfate kinase, EC 2.7.1.25
   Adenosine 5'-phosphosulfate + ATP => ADP + H+ + 3'-Phosphoadenylyl sulfate  (cytosol)
   Genes: WP_082602220.1

8. Phosphoadenylyl-sulfate reductase (thioredoxin), EC 1.8.4.8
   3'-Phosphoadenylyl sulfate + Reduced thioredoxin => 2 H+ + Adenosine 3',5'-bisphosphate + Sulfite + Oxidized thioredoxin  (cytosol)
   Genes: WP_003678631.1

9. 3',5'-bisphosphate nucleotidase, EC 3.1.3.7
   H2O + Adenosine 3',5'-bisphosphate => AMP + Phosphate  (cytosol)

10. Serine O-acetyltransferase, EC 2.3.1.30
   Acetyl-CoA + L-Serine <=> O-Acetyl-L-serine + CoA  (cytosol)
   Genes: WP_003677962.1

11. O-acetyl-L-serine sulfhydrylase, EC 2.5.1.47
   O-Acetyl-L-serine + Thiosulfate => Acetate + S-Sulfo-L-cysteine  (cytosol)
   Genes: WP_010008911.1

Genes: WP_082602220.1, WP_003679622.1, WP_010011874.1, WP_010009158.1, WP_010011694.1, WP_003678631.1, WP_004562580.1, WP_003677962.1, WP_010008911.1, WP_003677192.1

Subsystem: Cysteine Metabolism